A KEGG organism pathway
Organism: Bradyrhizobium genosp. P (Prokaryotes > Bacteria > Alphaproteobacteria > Bradyrhizobium)
Derived from the reference map by orthology, which does not show that the pathway is active here.

## Reactions
D-Ornithine <=> 5-Amino-2-oxopentanoic acid. D-Ornithine + 2-Oxo acid <=> 5-Amino-2-oxopentanoic acid + D-Amino acid (R02459, EC 2.6.1.21). Catalysed by D-alanine transaminase: ACP2YO_41035.
D-Arginine <=> 5-Guanidino-2-oxopentanoate. D-Arginine + 2-Oxo acid <=> 5-Guanidino-2-oxopentanoate + D-Amino acid (R02924, EC 2.6.1.21). Catalysed by D-alanine transaminase: ACP2YO_41035.
L-Alanine <=> D-Alanine (R00401, EC 5.1.1.1). Catalysed by alanine racemase: alr (ACP2YO_27040).
D-Alanine <=> Pyruvate. D-Alanine + 2-Oxoglutarate <=> Pyruvate + D-Glutamate (R01148, EC 2.6.1.21). Catalysed by D-alanine transaminase: ACP2YO_41035.
D-Alanine => D-Alanyl-D-alanine. ATP + 2 D-Alanine <=> ADP + Orthophosphate + D-Alanyl-D-alanine (R01150, EC 6.3.2.4). Catalysed by D-alanine-D-alanine ligase: ACP2YO_38070.
D-Alanine <=> Pyruvate. D-Amino acid + Pyruvate <=> 2-Oxo acid + D-Alanine (R01344, EC 2.6.1.21). Catalysed by D-alanine transaminase: ACP2YO_41035.
D-Glutamine => D-Glutamate. D-Glutamine + H2O <=> D-Glutamate + Ammonia (R01579, EC 3.5.1.2). Catalysed by glutaminase: glsA (ACP2YO_27755), glsA (ACP2YO_41055); phosphoribosylformylglycinamidine synthase subunit PurQ / glutaminase: purQ (ACP2YO_17335).
D-Glutamate => UDP-N-acetylmuramoyl-L-alanyl-D-glutamate. ATP + UDP-N-acetylmuramoyl-L-alanine + D-Glutamate <=> ADP + Orthophosphate + UDP-N-acetylmuramoyl-L-alanyl-D-glutamate (R02783, EC 6.3.2.9). Catalysed by UDP-N-acetylmuramoylalanine--D-glutamate ligase: murD (ACP2YO_38100).
N-Acetyl-D-glutamate <=> N-Acetyl-L-glutamate (R13097, EC 5.1.1.25). Catalysed by L-Ala-D/L-Glu epimerase / N-acetyl-D-glutamate racemase: dgcA (ACP2YO_16555).
L-Glutamate <=> D-Glutamate (R00260, EC 5.1.1.3). Catalysed by glutamate racemase: murI (ACP2YO_17455).
D-Phenylalanine => Phenylpyruvate. D-Phenylalanine + H2O + Quinone <=> Phenylpyruvate + Ammonia + Hydroquinone (R01374, EC 1.4.5.1). Catalysed by D-amino-acid dehydrogenase: ACP2YO_17880, ACP2YO_28170, ACP2YO_36820.
D-Phenylalanine <=> Phenylpyruvate. D-Phenylalanine + 2-Oxoglutarate <=> Phenylpyruvate + D-Glutamate (R01582, EC 2.6.1.21). Catalysed by D-alanine transaminase: ACP2YO_41035.
LL-2,6-Diaminoheptanedioate <=> meso-2,6-Diaminoheptanedioate (R02735, EC 5.1.1.7). Catalysed by diaminopimelate epimerase: dapF (ACP2YO_02175).
meso-2,6-Diaminoheptanedioate => L-Lysine. meso-2,6-Diaminoheptanedioate <=> L-Lysine + CO2 (R00451, EC 4.1.1.20). Catalysed by diaminopimelate decarboxylase: lysA (ACP2YO_05675).
D-Lysine => 6-Amino-2-oxohexanoate. D-Lysine + 2-Oxo acid <=> 6-Amino-2-oxohexanoate + D-Amino acid (R02851, EC 2.6.1.21). Catalysed by D-alanine transaminase: ACP2YO_41035.

Name of this pathway: D-Amino acid metabolism - Bradyrhizobium genosp. P
KEGG pathway bgep00470
Class: Metabolism > Metabolism of other amino acids
